Pyridoxal 5'-phosphate salvage in Aliiglaciecola lipolytica E3

Class: Cofactor metabolism. Proteins placed by automatic annotation (unreviewed entries).

Sub-pathway: pyridoxal 5'-phosphate from pyridoxine 5'-phosphate
Step 1 of 1: pyridoxal 5'-phosphate synthase (EC 1.4.3.5). Genes: pdxH (GLIP_2504, K6YV29)
  pyridoxine 5'-phosphate + O2 = pyridoxal 5'-phosphate + H2O2 [RHEA:15149]
  pyridoxamine 5'-phosphate + O2 + H2O = pyridoxal 5'-phosphate + H2O2 + NH4(+) [RHEA:15817]
